AGORA2 Grimontia hollisae CIP 101886: Starch and sucrose metabolism
Organism: Grimontia hollisae CIP 101886
5 reactions and 7 genes.
Reactions are grouped by the subsystem they have in other AGORA2 strains.

- cellobiose + H2O => 2 D-glucose in the cytoplasm. 1,4-beta-D-Glucan glucohydrolase (EC 3.2.1.21), encoded by g.2925.peg.2681.
- H2O + Maltose => 2 D-glucose in the cytoplasm. Alpha-Glucosidase (EC 3.2.1.20), encoded by g.2925.peg.1507 or g.2925.peg.1654.
- Acetyl-CoA + Maltose <=> Acetyl-maltose + CoA in the cytoplasm. maltose O-acetyltransferase (EC 2.3.1.79), encoded by g.2925.peg.2445.
- H2O + UDPglucose => D-Glucose 1-phosphate + 2 H+ + UMP in the cytoplasm. UDPglucose Pyrophosphohydrolase (EC 3.6.1.45, 3.6.1.8, 3.6.1.9), encoded by g.2925.peg.1740 or g.2925.peg.474.
- 3-Phospho-D-glyceroyl phosphate + D-Glucose 1-phosphate <=> 3-Phospho-D-glycerate + Alpha-D-Glucose 1,6-bisphosphate in the cytoplasm. 3 phospho D glyceroyl phosphate alpha D glucose 1 phosphate 6 phosphotransferase, encoded by g.2925.peg.2161.

Genes: g.2925.peg.2681, g.2925.peg.2161, g.2925.peg.1507, g.2925.peg.1654, g.2925.peg.2445, g.2925.peg.1740, g.2925.peg.474